Type III secretion system in Ammonifex degensii KC4

Genome GCF_000024605.1 (Clostridia); 4 of 37 orthologous groups present.

- MltE, Lytic murein transglycosylase or regulatory protein (may contain LysM/invasin domain), includes type III secretion system proteins IagB/IpgF/YsaH (COG0741): ADEG_RS05175 (WP_015739031.1, 197 aa), ADEG_RS12660 (WP_015739279.1, 199 aa)
- SctL, Flagellar biosynthesis/Type III secretion system stator protein FliH/YscL/OrgB/HrpE, SctL family (COG1317): ADEG_RS10315 (WP_015739996.1, 224 aa)
- SctN, Flagellar biosynthesis/Type III secretion system ATPase FliI/YscN/InvC/EscN, SctN family (COG1157): ADEG_RS10310 (WP_015739995.1, 436 aa)
- SctQ, Flagellar biosynthesis/Type III secretion system protein FliN/YscQ/SpaO/HrcQ, SctQ family (COG1886): ADEG_RS10190 (WP_015739971.1, 360 aa), ADEG_RS10280 (WP_015739989.1, 114 aa)
Not found in this genome: FlgN (COG3418), LcrH (COG6021), LcrQ (COG6030), SctA (COG6009), SctB (COG6010), SctD (COG6011), SctE (COG5613), SctF (COG6012), SctG (COG3126), SctI (COG6013), SctJ (COG4669), SctK (COG6014), SctO (COG6015), SctP (COG6016), SctR (COG4790), SctS (COG4794), SctT (COG4791), SctU (COG4792), SctV (COG4789), SctW (COG6017), SycN (COG6023), TyeA (COG6024), YlqH (COG2257), YopE (COG6025), YopH (COG5599), YopM (COG4886), YopP (COG6026), YopR (COG6028), YopT (COG6029), YscB (COG6020), YscE (COG6019), YscG (COG6018), YscX (COG6022)
